Organism: Chromochloris zofingiensis
Source: CzofingiensisCyc enzyme list, placed on PMN pathways by enzyme name (computationally predicted pathway/genome database)

Reactions in order:
1. S-adenosyl-L-methionine + (indol-3-yl)acetate => methyl (indol-3-yl)acetate + S-adenosyl-L-homocysteine (EC 2.1.1.278)
   no enzyme is linked to this step in the database
   follows step 2
2. methyl (indol-3-yl)acetate + H2O => (indol-3-yl)acetate + methanol (EC 3.1.1.1)
   enzyme: carboxylesterase, encoded by Cz01g38080, Cz10g14240, Cz10g16220, Cz11g22100, Cz13g08160
   enzyme: Carboxylesterase, encoded by Cz12g19150

Genes (6): Cz01g38080, Cz10g14240, Cz10g16220, Cz11g22100, Cz13g08160, Cz12g19150

Pathway name: methyl indole-3-acetate interconversion

Identifier: PWY0A-6303
Synonyms: MeIAA interconversion; Methyl IAA biosynthesis; MeIAA biosynthesis
Pathway class: Auxin Biosynthesis
Linked pathways: (indol-3-yl)acetate -> indole-3-acetate biosynthesis II
Evidence in the reference record: experimental
References: PMID 16169896, 18467465, 19369216

Summary (from the reference record of this pathway):
Indole-3-acetic acid (IAA) is an abundant form of the potent phytohormone auxin. It affects many aspects of plant growth and development and also participates in responses to biotic and abiotic stimuli [PMID 15749753, 18541211]. IAA can be conjugated to a number of small molecules, including sugars and amino acids and it can be modified with additional functional groups, including a methyl group. All of these additions, including methylation, can affect the biological activity and biochemical properties of this important hormone [PMID 15749753]. The biological relevance of methyl IAA (MeIAA) is still under investigation. The addition of a methyl group to IAA converts it from an acid to a nonpolar compound and should enable it to cross membranes more easily. [PMID 18467465]. Some experiments suggest that MeIAA is an inactive form of IAA [PMID 18467465]. On the other hand, several studies have shown that the exogenous application of MeIAA can cause auxin-like phenotypic changes in plants, and, in some cases, the phenotypes are even stronger than when IAA is applied directly [PMID 16169896, 17926040]. Therefore, if MeIAA is inactive, this suggests that plants must have adequate levels of MeIAA methylesterase activity to convert exogenously applied MeIAA to IAA. Endogenous MeIAA, like methyl salicylate [PMID 17916738], may be a transport form of the hormone that is moved from its site of production to a site of auxin activity and then transformed into active IAA by methylesterases [PMID 18467465]. MeIAA is difficult to detect in plants [PMID 16169896, 18467465], and this compound only accumulates at very low levels in Arabidopsis [PMID 18367217] however it has been observed in a number of plant species (catalogued in KNApSAcK). In addition, the phenotypic effects caused by changes the levels of IAMT or MES activity in plants argue that this pathway is important for normal plant growth and development [PMID 16169896, 18467465]. Additional work will be needed to clarify the biological role of MeIAA and to identify the taxonomic distribution of this pathway that can reversibly methylate an important regulator of plant growth, development, and environmental response. Please note: Neither MeIAA nor MeIAA methylesterase activity have been experimentally verified in Populus trichocarpa or Picea glauca even though both have active IAA methyltransferases [PMID 17499822, 19369216]. However, it seems likely that the back reaction occurs. Notably, Populus trichocarpa and other Picea species do have predicted proteins with high similarity to the MeIAA methylesterase from Arabidopsis.
